DTTP biosynthesis in Rhizobium terricola

Class: Pyrimidine metabolism. Proteins placed by automatic annotation (unreviewed entries).

Member: thymidylate synthase (EC 2.1.1.45). Genes: thyA (HHL25_03635, A0A7Y0FUB7)
  dUMP + (6R)-5,10-methylene-5,6,7,8-tetrahydrofolate = 7,8-dihydrofolate + dTMP [RHEA:12104]
